Organism: Actinopolyspora saharensis. Proteins placed by automatic annotation (unreviewed entries).

Other members. Genes: SAMN04489718_1739 (A0A1H1AU49)

Pathway: phospholipid metabolism (lipid metabolism) in Actinopolyspora saharensis.
